Oxidative phosphorylation in Campylobacter sputorum subsp. sputorum

Class: Energy metabolism. Proteins placed by automatic annotation (unreviewed entries).

Member: cytochrome-c oxidase (EC 7.1.1.9). Genes: ccoN (NCTC12475_01257, A0A381DK14)
  4 Fe(II)-[cytochrome c] + O2 + 8 H(+)(in) = 4 Fe(III)-[cytochrome c] + 2 H2O + 4 H(+)(out) [RHEA:11436]
Other members. Genes: ccoP (NCTC12475_01254, A0A381DKB2)
